Ribosome - Parapusillimonas sp. JC17
KEGG pathway pajc03010
Organism: Parapusillimonas sp. JC17 (Prokaryotes > Bacteria > Betaproteobacteria > Parapusillimonas)
Derived from the reference map by orthology, which does not show that the pathway is active here.
Only part of this genome's gene assignments is listed here.
Class: Genetic Information Processing > Translation

[Genes]
- rplJ (ACSBPU_22605): large subunit ribosomal protein L10 [K02864]
- rplK (ACSBPU_22615): large subunit ribosomal protein L11 [K02867]
- rplN (ACSBPU_22315): large subunit ribosomal protein L14 [K02874]
- rplO (ACSBPU_22270): large subunit ribosomal protein L15 [K02876]
- rplP (ACSBPU_22460): large subunit ribosomal protein L16 [K02878]
- rplR (ACSBPU_22285): large subunit ribosomal protein L18 [K02881]
- rplT (ACSBPU_11625): large subunit ribosomal protein L20 [K02887]
- rplU (ACSBPU_03735): large subunit ribosomal protein L21 [K02888]
- rplW (ACSBPU_22485): large subunit ribosomal protein L23 [K02892]
- rplX (ACSBPU_22310): large subunit ribosomal protein L24 [K02895]
- rpmB (ACSBPU_07395): large subunit ribosomal protein L28 [K02902]
- rplC (ACSBPU_22495): large subunit ribosomal protein L3 [K02906]
- rpmD (ACSBPU_22275): large subunit ribosomal protein L30 [K02907]
- rpmG (ACSBPU_07390): large subunit ribosomal protein L33 [K02913]
- rpmH (ACSBPU_00085): 50S ribosomal protein L34 [K02914]
- rpmJ (ACSBPU_22255): large subunit ribosomal protein L36 [K02919]
- rplE (ACSBPU_22305): large subunit ribosomal protein L5 [K02931]
- rplI (ACSBPU_14080): large subunit ribosomal protein L9 [K02939]
- rpsA (ACSBPU_12635): small subunit ribosomal protein S1 [K02945]
- rpsL (ACSBPU_22525): small subunit ribosomal protein S12 [K02950]
- rpsN (ACSBPU_22300): small subunit ribosomal protein S14 [K02954]
- rpsQ (ACSBPU_22450): small subunit ribosomal protein S17 [K02961]
- rpsR (ACSBPU_14085): small subunit ribosomal protein S18 [K02963]
- rpsS (ACSBPU_22475): small subunit ribosomal protein S19 [K02965]
- rpsB (ACSBPU_10535): small subunit ribosomal protein S2 [K02967]
- rpsU (ACSBPU_12180): small subunit ribosomal protein S21 [K02970]
- rpsC (ACSBPU_22465): 30S ribosomal protein S3 [K02982]
- rpsD (ACSBPU_22240): small subunit ribosomal protein S4 [K02986]
- rpsE (ACSBPU_22280): small subunit ribosomal protein S5 [K02988]
- rpsF (ACSBPU_14095): small subunit ribosomal protein S6 [K02990]
- rpsG (ACSBPU_22520): small subunit ribosomal protein S7 [K02992]
- rpsH (ACSBPU_22295): small subunit ribosomal protein S8 [K02994]
- rpsI (ACSBPU_03970): small subunit ribosomal protein S9 [K02996]
